One subsystem of EMBL GEMs Paenibacillus terrigena DSM 21567, a genome-scale metabolic model of Paenibacillus terrigena DSM 21567: 83 reactions and 4 genes.
The model file names no subsystems; reactions are grouped by the subsystem or pathway that their identifiers have in BiGG, VMH, KEGG or MetaCyc, so a group may be only a fragment of its pathway.

reaction | equation | compartment | EC | gene rule | PMID
(R)-Propane-1,2-diol transport via diffusion (extracellular to periplasm) | (R)-Propane-1,2-diol [extracellular space] ⇌ (R)-Propane-1,2-diol [periplasm] | several | - | - | -
23cAMP transport via diffusion (extracellular to periplasm) | 2',3'-Cyclic AMP [extracellular space] ⇌ 2',3'-Cyclic AMP [periplasm] | several | - | - | -
23cCMP transport via diffusion (extracellular to periplasm) | 2',3'-Cyclic CMP [extracellular space] ⇌ 2',3'-Cyclic CMP [periplasm] | several | - | - | -
23cGMP transport via diffusion (extracellular to periplasm) | 2',3'-Cyclic GMP [extracellular space] ⇌ 2',3'-Cyclic GMP [periplasm] | several | - | - | -
23cUMP transport via diffusion (extracellular to periplasm) | 2',3'-Cyclic UMP [extracellular space] ⇌ 2',3'-Cyclic UMP [periplasm] | several | - | - | -
3 hydroxyphenylacetic acid transport via diffusion extracellular to periplasm | 3 Hydroxyphenylacetic acid [extracellular space] ⇌ 3 Hydroxyphenylacetic acid [periplasm] | several | - | WP_018754818.1 | -
LalaDgluMdap (tripeptide) transport via diffusion (extracellular to periplasm) | L-alanine-D-glutamate-meso-2,6-diaminoheptanedioate [extracellular space] ⇌ L-alanine-D-glutamate-meso-2,6-diaminoheptanedioate [periplasm] | several | - | - | -
N-Acetyl-D-glucosamine transport via diffusion (extracellular to periplasm) | N-Acetyl-D-glucosamine [extracellular space] ⇌ N-Acetyl-D-glucosamine [periplasm] | several | - | - | -
Acetate transport via diffusion (extracellular to periplasm) | Acetate [extracellular space] ⇌ Acetate [periplasm] | several | - | WP_018758711.1 or WP_018759316.1 | -
Adenine transport via diffusion (extracellular to periplasm) | Adenine [extracellular space] ⇌ Adenine [periplasm] | several | - | - | -
L-alanine transport via diffusion (extracellular to periplasm) | L-Alanine [extracellular space] ⇌ L-Alanine [periplasm] | several | - | - | -
Allantoin transport via diffusion (extracellular to periplasm) | Allantoin [extracellular space] ⇌ Allantoin [periplasm] | several | - | - | -
GlcNAc-anhMurNAc transport via diffusion (extracellular to periplasm) | N-Acetyl-D-glucosamine(anhydrous)N-Acetylmuramic acid [extracellular space] ⇌ N-Acetyl-D-glucosamine(anhydrous)N-Acetylmuramic acid [periplasm] | several | - | - | -
L-arginine transport via diffusion (extracellular to periplasm) | L-Arginine [extracellular space] ⇌ L-Arginine [periplasm] | several | - | - | -
Beta-alanine transport via diffusion (extracellular to periplasm) | Beta-Alanine [extracellular space] ⇌ Beta-Alanine [periplasm] | several | - | - | -
Butyrate transport via diffusion (extracellular to periplasm) | Butyrate (n-C4:0) [extracellular space] ⇌ Butyrate (n-C4:0) [periplasm] | several | - | WP_018758711.1 or WP_018759316.1 | -
Calcium (Ca+2) transport via diffusion (extracellular to periplasm) | Calcium [extracellular space] ⇌ Calcium [periplasm] | several | 3.6.3.8 | WP_018758711.1 or WP_018759316.1 | -
Cadmium (Cd+2) transport via diffusion (extracellular to periplasm) | Cadmium [extracellular space] ⇌ Cadmium [periplasm] | several | - | WP_018758711.1 or WP_018759316.1 | -
L-Cysteinylglycine transport via diffusion (extracellular to periplasm) | Cys-Gly [extracellular space] ⇌ Cys-Gly [periplasm] | several | - | - | -
Chitobiose transport via diffusion (extracellular to periplasm) | N,N'-diacetylchitobiose [extracellular space] ⇌ N,N'-diacetylchitobiose [periplasm] | several | - | - | -
Cellobiose transport transport via diffusion extracellular to periplasm | Cellobiose [extracellular space] ⇌ Cellobiose [periplasm] | several | - | WP_018754818.1 | -
Cellobiose transport via permease | Cellobiose [periplasm] → Cellobiose [cytosol] | several | - | - | -
Chloride (Cl-1) transport via diffusion (extracellular to periplasm) | Chloride [extracellular space] ⇌ Chloride [periplasm] | several | - | WP_018758711.1 or WP_018759316.1 | -
CO2 transport via diffusion (extracellular to periplasm) | CO2 [extracellular space] ⇌ CO2 [periplasm] | several | - | WP_018758711.1 or WP_018759316.1 | -
Cobalt (Co+2) transport via diffusion (extracellular to periplasm) | Co2+ [extracellular space] ⇌ Co2+ [periplasm] | several | - | WP_018758711.1 or WP_018759316.1 | -
Copper (Cu+2) transport via diffusion (extracellular to periplasm) | Cu2+ [extracellular space] ⇌ Cu2+ [periplasm] | several | - | WP_018758711.1 or WP_018759316.1 | -
Copper (Cu+1) transport via diffusion (extracellular to periplasm) | Cu+ [extracellular space] ⇌ Cu+ [periplasm] | several | - | WP_018758711.1 or WP_018759316.1 | -
Cytidine transport via diffusion (extracellular to periplasm) | Cytidine [extracellular space] ⇌ Cytidine [periplasm] | several | - | - | -
D-arabinose transport via diffusion (extracellular to periplasm) | D Arabinose [extracellular space] ⇌ D Arabinose [periplasm] | several | - | WP_018754818.1 | -
D-serine transport via diffusion (extracellular to periplasm) | D-Serine [extracellular space] ⇌ D-Serine [periplasm] | several | - | - | -
Ethanol transport via diffusion (extracellular to periplasm) | Ethanol [extracellular space] ⇌ Ethanol [periplasm] | several | - | WP_018758711.1 or WP_018759316.1 | -
Iron (II) transport via diffusion (extracellular to periplasm) | Fe2+ [extracellular space] ⇌ Fe2+ [periplasm] | several | - | WP_018758711.1 or WP_018759316.1 | -
Iron (III) transport via diffusion (extracellular to periplasm) | Fe3+ [extracellular space] ⇌ Fe3+ [periplasm] | several | - | WP_018758711.1 or WP_018759316.1 | -
Formate transport via diffusion (extracellular to periplasm) | Formate [extracellular space] ⇌ Formate [periplasm] | several | - | WP_018758711.1 or WP_018759316.1 | -
D-fructose transport via diffusion (extracellular to periplasm) | D-Fructose [extracellular space] ⇌ D-Fructose [periplasm] | several | - | - | -
Glycero-3-phosphocholine transport via diffusion (extracellular to periplasm) | Sn-Glycero-3-phosphocholine [extracellular space] ⇌ Sn-Glycero-3-phosphocholine [periplasm] | several | - | - | -
Glycero-3-phospho-1-inositol transport via diffusion (extracellular to periplasm) | Sn-Glycero-3-phospho-1-inositol [extracellular space] ⇌ Sn-Glycero-3-phospho-1-inositol [periplasm] | several | - | - | -
Glycerophosphserine transport via diffusion (extracellular to periplasm) | Glycerophosphoserine [extracellular space] ⇌ Glycerophosphoserine [periplasm] | several | - | - | -
D-galactose transport via diffusion (extracellular to periplasm) | D-Galactose [extracellular space] ⇌ D-Galactose [periplasm] | several | - | - | -
D-galacturonate transport via diffusion (extracellular to periplasm) | D-Galacturonate [extracellular space] ⇌ D-Galacturonate [periplasm] | several | - | WP_018758711.1 or WP_018759316.1 | -
Glucose transport via diffusion (extracellular to periplasm) | D-Glucose [extracellular space] ⇌ D-Glucose [periplasm] | several | - | - | -
D-glucuronat transport via diffusion (extracellular to periplasm) | D-Glucuronate [extracellular space] ⇌ D-Glucuronate [periplasm] | several | - | WP_018758711.1 or WP_018759316.1 | -
Glycerol transport via diffusion (extracellular to periplasm) | Glycerol [extracellular space] ⇌ Glycerol [periplasm] | several | - | WP_018758711.1 or WP_018759316.1 | -
Glycine transport via diffusion (extracellular to periplasm) | Glycine [extracellular space] ⇌ Glycine [periplasm] | several | - | - | -
Guanosine transport via diffusion (extracellular to periplasm) | Guanosine [extracellular space] ⇌ Guanosine [periplasm] | several | - | - | -
H2O transport via diffusion (extracellular to periplasm) | H2O [extracellular space] ⇌ H2O [periplasm] | several | - | WP_018758711.1 or WP_018759316.1 (can also be spontaneous) | -
Hydrogen transport via diffusion (extracellular to periplasm) | H2 [extracellular space] ⇌ H2 [periplasm] | several | - | WP_018758711.1 or WP_018759316.1 | -
Mercury (Hg+2) transport via diffusion (extracellular to periplasm) | Hg2+ [extracellular space] ⇌ Hg2+ [periplasm] | several | - | - | -
Proton transport via diffusion (extracellular to periplasm) | H+ [extracellular space] ⇌ H+ [periplasm] | several | - | WP_018758711.1 or WP_018759316.1 | -
Hypoxanthine transport via diffusion (extracellular to periplasm) | Hypoxanthine [extracellular space] ⇌ Hypoxanthine [periplasm] | several | - | WP_018758711.1 or WP_018759316.1 | -
L-isoleucine transport via diffusion (extracellular to periplasm) | L-Isoleucine [extracellular space] ⇌ L-Isoleucine [periplasm] | several | - | WP_018758711.1 or WP_018759316.1 | -
Potassium transport via diffusion (extracellular to periplasm) | Potassium [extracellular space] ⇌ Potassium [periplasm] | several | - | WP_018758711.1 or WP_018759316.1 | -
L-alanyl-L-glutamate transport via diffusion (extracellular to periplasm) | L-alanine-L-glutamate [extracellular space] ⇌ L-alanine-L-glutamate [periplasm] | several | - | - | -
L-leucine transport via diffusion (extracellular to periplasm) | L-Leucine [extracellular space] ⇌ L-Leucine [periplasm] | several | - | WP_018758711.1 or WP_018759316.1 | -
L-lysine transport via diffusion (extracellular to periplasm) | L-Lysine [extracellular space] ⇌ L-Lysine [periplasm] | several | - | WP_018758711.1 or WP_018759316.1 | -
Methanol transport via diffusion (extracellular to periplasm) | Methanol [extracellular space] ⇌ Methanol [periplasm] | several | - | WP_018758711.1 or WP_018759316.1 | -
Magnesium (Mg+2) transport via diffusion (extracellular to periplasm) | Magnesium [extracellular space] ⇌ Magnesium [periplasm] | several | - | WP_018758711.1 or WP_018759316.1 | -
Molybdate transport via diffusion (extracellular to periplasm) | Molybdate [extracellular space] ⇌ Molybdate [periplasm] | several | - | WP_018758711.1 or WP_018759316.1 | -
Methanesulfonate transport via diffusion (extracellular to periplasm) | Methanesulfonate [extracellular space] ⇌ Methanesulfonate [periplasm] | several | - | WP_018758711.1 or WP_018759316.1 | -
Nitrious oxide transport via diffusion (extracellular to periplasm) | Nitrous oxide [extracellular space] ⇌ Nitrous oxide [periplasm] | several | - | - | -
Sodium transport via diffusion (extracellular to periplasm) | Sodium [extracellular space] ⇌ Sodium [periplasm] | several | - | WP_018758711.1 or WP_018759316.1 | -
Ammonia transport via diffusion (extracellular to periplasm) | Ammonium [extracellular space] ⇌ Ammonium [periplasm] | several | - | WP_018758711.1 or WP_018759316.1 (can also be spontaneous) | -
Nickel transport via diffusion (extracellular to periplasm) | Nickel [extracellular space] ⇌ Nickel [periplasm] | several | - | WP_018758711.1 or WP_018759316.1 | -
Nitrite transport via diffusion (extracellular to periplasm) | Nitrite [extracellular space] ⇌ Nitrite [periplasm] | several | - | WP_018758711.1 or WP_018759316.1 | -
Nitrate transport via diffusion (extracellular to periplasm) | Nitrate [extracellular space] ⇌ Nitrate [periplasm] | several | - | WP_018758711.1 or WP_018759316.1 | -
Phosphate transport via diffusion (extracellular to periplasm) | Phosphate [extracellular space] ⇌ Phosphate [periplasm] | several | - | WP_018758711.1 or WP_018759316.1 | -
Propionate transport via diffusion | Propionate (n-C3:0) [extracellular space] ⇌ Propionate (n-C3:0) [periplasm] | several | - | WP_018758711.1 or WP_018759316.1 | -
3-phenylpropionate transport via diffusion (extracellular to periplasm) | Phenylpropanoate [extracellular space] ⇌ Phenylpropanoate [periplasm] | several | - | - | -
L-Prolinylglycine transport via diffusion (extracellular to periplasm) | L-Prolinylglycine [extracellular space] ⇌ L-Prolinylglycine [periplasm] | several | - | - | -
Putrescine transport via diffusion (extracellular to periplasm) | Putrescine [extracellular space] ⇌ Putrescine [periplasm] | several | - | - | -
Pyruvate transport via diffusion (extracellular to periplasm) | Pyruvate [extracellular space] ⇌ Pyruvate [periplasm] | several | - | WP_018758711.1 or WP_018759316.1 | -
Raffinose transport transport via diffusion extracellular to periplasm | Raffinose [extracellular space] ⇌ Raffinose [periplasm] | several | - | WP_018754818.1 | -
Ribose transport via diffusion (extracellular to periplasm) | D-Ribose [extracellular space] ⇌ D-Ribose [periplasm] | several | - | - | -
Salicin transport transport via diffusion extracellular to periplasm | Salicin [extracellular space] ⇌ Salicin [periplasm] | several | - | WP_018754818.1 | -
Sulfite transport via diffusion (extracellular to periplasm) | Sulfite [extracellular space] ⇌ Sulfite [periplasm] | several | - | WP_018758711.1 or WP_018759316.1 | -
Sulfate transport via diffusion (extracellular to periplasm) | Sulfate [extracellular space] ⇌ Sulfate [periplasm] | several | - | WP_018758711.1 or WP_018759316.1 | -
Taurine transport via diffusion (extracellular to periplasm) | Taurine [extracellular space] ⇌ Taurine [periplasm] | several | - | WP_018758711.1 or WP_018759316.1 | -
Thiosulfate transport via diffusion (extracellular to periplasm) | Thiosulfate [extracellular space] ⇌ Thiosulfate [periplasm] | several | - | WP_018758711.1 or WP_018759316.1 | -
Uracil transport via diffusion (extracellular to periplasm) | Uracil [extracellular space] ⇌ Uracil [periplasm] | several | - | - | -
Urea transport via diffusion (extracellular to periplasm) | Urea [extracellular space] ⇌ Urea [periplasm] | several | - | WP_083927277.1 | -
L-valine transport via diffusion (extracellular to periplasm) | L-Valine [extracellular space] ⇌ L-Valine [periplasm] | several | - | WP_018758711.1 or WP_018759316.1 | -
D-xylose transport via diffusion (extracellular to periplasm) | D-Xylose [extracellular space] ⇌ D-Xylose [periplasm] | several | - | - | -
Zinc (Zn+2) transport via diffusion (extracellular to periplasm) | Zinc [extracellular space] ⇌ Zinc [periplasm] | several | - | WP_018758711.1 or WP_018759316.1 | -

Genes: WP_018754818.1, WP_018758711.1, WP_018759316.1, WP_083927277.1

Subsystem: Transport, Outer Membrane Porin